# Fatty acid biosynthesis - Lactobacillus panisapium
KEGG pathway lpai00061
Organism: Lactobacillus panisapium (Prokaryotes > Bacteria > Bacilli > Lactobacillus)
Genes are placed on KEGG's reference pathway by orthology. The organism may not use every step.
Class: Metabolism > Lipid metabolism

Fatty acid biosynthesis, elongation (module M00083, complete in this genome)
Step 1: Acetyl-[acyl-carrier protein] + Malonyl-[acyl-carrier protein] => Acetoacetyl-[acp]. Acetyl-[acyl-carrier protein] + Malonyl-[acyl-carrier protein] <=> Acetoacetyl-[acp] + CO2 + Acyl-carrier protein (R04355, EC 2.3.1.179). Catalysed by 3-oxoacyl-[acyl-carrier-protein] synthase II: fabF (GYM71_08425).
Step 2: Acetoacetyl-[acp] <=> (3R)-3-Hydroxybutanoyl-[acyl-carrier protein]. (3R)-3-Hydroxybutanoyl-[acyl-carrier protein] + NADP+ <=> Acetoacetyl-[acp] + NADPH + H+ (R04533, EC 1.1.1.100). Catalysed by 3-oxoacyl-[acyl-carrier protein] reductase: GYM71_03620, fabG (GYM71_08430).
Step 3: (3R)-3-Hydroxybutanoyl-[acyl-carrier protein] <=> But-2-enoyl-[acyl-carrier protein]. (3R)-3-Hydroxybutanoyl-[acyl-carrier protein] <=> But-2-enoyl-[acyl-carrier protein] + H2O (R04428, EC 4.2.1.59). Catalysed by 3-hydroxyacyl-[acyl-carrier-protein] dehydratase: fabZ (GYM71_08415).
Step 4: But-2-enoyl-[acyl-carrier protein] <=> Butyryl-[acp]. Butyryl-[acp] + NAD+ <=> But-2-enoyl-[acyl-carrier protein] + NADH + H+ (R04429, EC 1.3.1.9). Catalysed by enoyl-[acyl-carrier protein] reductase II: fabK (GYM71_08440).
Step 5: Butyryl-[acp] + Malonyl-[acyl-carrier protein] => 3-Oxohexanoyl-[acp]. Butyryl-[acp] + Malonyl-[acyl-carrier protein] <=> 3-Oxohexanoyl-[acp] + CO2 + Acyl-carrier protein (R04952, EC 2.3.1.179). Catalysed by 3-oxoacyl-[acyl-carrier-protein] synthase II: fabF.
Step 6: 3-Oxohexanoyl-[acp] <=> (3R)-3-Hydroxyhexanoyl-[acyl-carrier protein]. (3R)-3-Hydroxyhexanoyl-[acyl-carrier protein] + NADP+ <=> 3-Oxohexanoyl-[acp] + NADPH + H+ (R04953, EC 1.1.1.100). Catalysed by 3-oxoacyl-[acyl-carrier protein] reductase: GYM71_03620, fabG.
Step 7: (3R)-3-Hydroxyhexanoyl-[acyl-carrier protein] <=> trans-Hex-2-enoyl-[acp]. (3R)-3-Hydroxyhexanoyl-[acyl-carrier protein] <=> trans-Hex-2-enoyl-[acp] + H2O (R04954, EC 4.2.1.59). Catalysed by 3-hydroxyacyl-[acyl-carrier-protein] dehydratase: fabZ.
Step 8: trans-Hex-2-enoyl-[acp] <=> Hexanoyl-[acp]. Hexanoyl-[acp] + NAD+ <=> trans-Hex-2-enoyl-[acp] + NADH + H+ (R04955, EC 1.3.1.9). Catalysed by enoyl-[acyl-carrier protein] reductase II: fabK.
Step 9: Hexanoyl-[acp] + Malonyl-[acyl-carrier protein] => 3-Oxooctanoyl-[acp]. Hexanoyl-[acp] + Malonyl-[acyl-carrier protein] <=> 3-Oxooctanoyl-[acp] + CO2 + Acyl-carrier protein (R04957, EC 2.3.1.179). Catalysed by 3-oxoacyl-[acyl-carrier-protein] synthase II: fabF.
Step 10: 3-Oxooctanoyl-[acp] <=> (3R)-3-Hydroxyoctanoyl-[acyl-carrier protein]. (3R)-3-Hydroxyoctanoyl-[acyl-carrier protein] + NADP+ <=> 3-Oxooctanoyl-[acp] + NADPH + H+ (R04536, EC 1.1.1.100). Catalysed by 3-oxoacyl-[acyl-carrier protein] reductase: GYM71_03620, fabG.
Step 11: (3R)-3-Hydroxyoctanoyl-[acyl-carrier protein] <=> trans-Oct-2-enoyl-[acp]. (3R)-3-Hydroxyoctanoyl-[acyl-carrier protein] <=> trans-Oct-2-enoyl-[acp] + H2O (R04537, EC 4.2.1.59). Catalysed by 3-hydroxyacyl-[acyl-carrier-protein] dehydratase: fabZ.
Step 12: trans-Oct-2-enoyl-[acp] <=> Octanoyl-[acp]. Octanoyl-[acp] + NAD+ <=> trans-Oct-2-enoyl-[acp] + NADH + H+ (R04958, EC 1.3.1.9). Catalysed by enoyl-[acyl-carrier protein] reductase II: fabK.
Step 13: Octanoyl-[acp] + Malonyl-[acyl-carrier protein] => 3-Oxodecanoyl-[acp]. Octanoyl-[acp] + Malonyl-[acyl-carrier protein] <=> 3-Oxodecanoyl-[acp] + CO2 + Acyl-carrier protein (R04960, EC 2.3.1.179). Catalysed by 3-oxoacyl-[acyl-carrier-protein] synthase II: fabF.
Step 14: 3-Oxodecanoyl-[acp] <=> (3R)-3-Hydroxydecanoyl-[acyl-carrier protein]. (3R)-3-Hydroxydecanoyl-[acyl-carrier protein] + NADP+ <=> 3-Oxodecanoyl-[acp] + NADPH (R04534, EC 1.1.1.100). Catalysed by 3-oxoacyl-[acyl-carrier protein] reductase: GYM71_03620, fabG.
Step 15: (3R)-3-Hydroxydecanoyl-[acyl-carrier protein] <=> trans-Dec-2-enoyl-[acp]. (3R)-3-Hydroxydecanoyl-[acyl-carrier protein] <=> trans-Dec-2-enoyl-[acp] + H2O (R04535, EC 4.2.1.59). Catalysed by 3-hydroxyacyl-[acyl-carrier-protein] dehydratase: fabZ.
Step 16: trans-Dec-2-enoyl-[acp] <=> Decanoyl-[acp]. Decanoyl-[acp] + NAD+ <=> trans-Dec-2-enoyl-[acp] + NADH + H+ (R04961, EC 1.3.1.9). Catalysed by enoyl-[acyl-carrier protein] reductase II: fabK.
Step 17: Decanoyl-[acp] + Malonyl-[acyl-carrier protein] => 3-Oxododecanoyl-[acp]. Decanoyl-[acp] + Malonyl-[acyl-carrier protein] <=> 3-Oxododecanoyl-[acp] + CO2 + Acyl-carrier protein (R04963, EC 2.3.1.179). Catalysed by 3-oxoacyl-[acyl-carrier-protein] synthase II: fabF.
Step 18: 3-Oxododecanoyl-[acp] <=> (3R)-3-Hydroxydodecanoyl-[acyl-carrier protein]. (3R)-3-Hydroxydodecanoyl-[acyl-carrier protein] + NADP+ <=> 3-Oxododecanoyl-[acp] + NADPH + H+ (R04964, EC 1.1.1.100). Catalysed by 3-oxoacyl-[acyl-carrier protein] reductase: GYM71_03620, fabG.
Step 19: (3R)-3-Hydroxydodecanoyl-[acyl-carrier protein] <=> trans-Dodec-2-enoyl-[acp]. (3R)-3-Hydroxydodecanoyl-[acyl-carrier protein] <=> trans-Dodec-2-enoyl-[acp] + H2O (R04965, EC 4.2.1.59). Catalysed by 3-hydroxyacyl-[acyl-carrier-protein] dehydratase: fabZ.
Step 20: trans-Dodec-2-enoyl-[acp] <=> Dodecanoyl-[acyl-carrier protein]. Dodecanoyl-[acyl-carrier protein] + NAD+ <=> trans-Dodec-2-enoyl-[acp] + NADH + H+ (R04724, EC 1.3.1.9). Catalysed by enoyl-[acyl-carrier protein] reductase II: fabK.
Step 21: Dodecanoyl-[acyl-carrier protein] + Malonyl-[acyl-carrier protein] => 3-Oxotetradecanoyl-[acp]. Dodecanoyl-[acyl-carrier protein] + Malonyl-[acyl-carrier protein] <=> 3-Oxotetradecanoyl-[acp] + CO2 + Acyl-carrier protein (R04726, EC 2.3.1.179). Catalysed by 3-oxoacyl-[acyl-carrier-protein] synthase II: fabF.
Step 22: 3-Oxotetradecanoyl-[acp] <=> (3R)-3-Hydroxytetradecanoyl-[acyl-carrier protein]. (3R)-3-Hydroxytetradecanoyl-[acyl-carrier protein] + NADP+ <=> 3-Oxotetradecanoyl-[acp] + NADPH + H+ (R04566, EC 1.1.1.100). Catalysed by 3-oxoacyl-[acyl-carrier protein] reductase: GYM71_03620, fabG.
Step 23: (3R)-3-Hydroxytetradecanoyl-[acyl-carrier protein] <=> trans-Tetradec-2-enoyl-[acp]. (3R)-3-Hydroxytetradecanoyl-[acyl-carrier protein] <=> trans-Tetradec-2-enoyl-[acp] + H2O (R04568, EC 4.2.1.59). Catalysed by 3-hydroxyacyl-[acyl-carrier-protein] dehydratase: fabZ.
Step 24: trans-Tetradec-2-enoyl-[acp] <=> Tetradecanoyl-[acp]. Tetradecanoyl-[acp] + NAD+ <=> trans-Tetradec-2-enoyl-[acp] + NADH + H+ (R04966, EC 1.3.1.9). Catalysed by enoyl-[acyl-carrier protein] reductase II: fabK.
Step 25: Tetradecanoyl-[acp] + Malonyl-[acyl-carrier protein] => 3-Oxohexadecanoyl-[acp]. Tetradecanoyl-[acp] + Malonyl-[acyl-carrier protein] <=> 3-Oxohexadecanoyl-[acp] + CO2 + Acyl-carrier protein (R04968, EC 2.3.1.179). Catalysed by 3-oxoacyl-[acyl-carrier-protein] synthase II: fabF.
Step 26: 3-Oxohexadecanoyl-[acp] <=> (3R)-3-Hydroxypalmitoyl-[acyl-carrier protein]. (3R)-3-Hydroxypalmitoyl-[acyl-carrier protein] + NADP+ <=> 3-Oxohexadecanoyl-[acp] + NADPH + H+ (R04543, EC 1.1.1.100). Catalysed by 3-oxoacyl-[acyl-carrier protein] reductase: GYM71_03620, fabG.
Step 27: (3R)-3-Hydroxypalmitoyl-[acyl-carrier protein] <=> trans-Hexadec-2-enoyl-[acp]. (3R)-3-Hydroxypalmitoyl-[acyl-carrier protein] <=> trans-Hexadec-2-enoyl-[acp] + H2O (R04544, EC 4.2.1.59). Catalysed by 3-hydroxyacyl-[acyl-carrier-protein] dehydratase: fabZ.
Step 28: trans-Hexadec-2-enoyl-[acp] <=> Hexadecanoyl-[acp]. Hexadecanoyl-[acp] + NAD+ <=> trans-Hexadec-2-enoyl-[acp] + NADH + H+ (R04969, EC 1.3.1.9). Catalysed by enoyl-[acyl-carrier protein] reductase II: fabK.

Fatty acid biosynthesis, initiation (module M00082, complete in this genome)
Step 1: Acetyl-CoA <=> Malonyl-CoA. ATP + Acetyl-CoA + HCO3- <=> ADP + Orthophosphate + Malonyl-CoA (R00742, EC 6.4.1.2). Catalysed by acetyl-CoA carboxylase, biotin carboxylase subunit: GYM71_08410; acetyl-CoA carboxylase carboxyl transferase subunit alpha: GYM71_08400; acetyl-CoA carboxylase carboxyl transferase subunit beta: GYM71_08405; acetyl-CoA carboxylase biotin carboxyl carrier protein: accB (GYM71_08420).
Step 2: Malonyl-CoA => Malonyl-[acyl-carrier protein]. Malonyl-CoA + Acyl-carrier protein <=> CoA + Malonyl-[acyl-carrier protein] (R01626, EC 2.3.1.39). Catalysed by [acyl-carrier-protein] S-malonyltransferase: GYM71_08435.
Step 3: From the substrate of step 1: Acetyl-CoA => Acetyl-[acyl-carrier protein]. Reaction R01624. No gene is listed for this step.
Step 4: Acetyl-[acyl-carrier protein] + Malonyl-[acyl-carrier protein] => Acetoacetyl-[acp]. Reaction R04355 (fabF), as in step 1 of module M00083.
  Alternative to steps 3-4: Acetyl-CoA + Malonyl-[acyl-carrier protein] => Acetoacetyl-[acp]. Acetyl-CoA + Malonyl-[acyl-carrier protein] <=> Acetoacetyl-[acp] + CoA + CO2 (R10707, EC 2.3.1.180). Catalysed by 3-oxoacyl-[acyl-carrier-protein] synthase III: GYM71_08450.

Further reactions
  Acyl-[acyl-carrier protein] + Malonyl-[acyl-carrier protein] => 3-Oxoacyl-[acyl-carrier protein]. Acyl-[acyl-carrier protein] + Malonyl-[acyl-carrier protein] <=> 3-Oxoacyl-[acyl-carrier protein] + CO2 + Acyl-carrier protein (R02768, EC 2.3.1.179). Catalysed by 3-oxoacyl-[acyl-carrier-protein] synthase II: fabF.
  3-Oxoacyl-[acyl-carrier protein] <=> (3R)-3-Hydroxyacyl-[acyl-carrier protein]. (3R)-3-Hydroxyacyl-[acyl-carrier protein] + NADP+ <=> 3-Oxoacyl-[acyl-carrier protein] + NADPH + H+ (R02767, EC 1.1.1.100). Catalysed by 3-oxoacyl-[acyl-carrier protein] reductase: GYM71_03620, fabG.
  (3R)-3-Hydroxyacyl-[acyl-carrier protein] <=> trans-2,3-Dehydroacyl-[acyl-carrier protein]. (3R)-3-Hydroxyacyl-[acyl-carrier protein] <=> trans-2,3-Dehydroacyl-[acyl-carrier protein] + H2O (R10208, EC 4.2.1.59). Catalysed by 3-hydroxyacyl-[acyl-carrier-protein] dehydratase: fabZ.
  trans-2,3-Dehydroacyl-[acyl-carrier protein] <=> Acyl-[acyl-carrier protein]. Acyl-[acyl-carrier protein] + NAD+ <=> trans-2,3-Dehydroacyl-[acyl-carrier protein] + NADH + H+ (R01403, EC 1.3.1.9). Catalysed by enoyl-[acyl-carrier protein] reductase II: fabK.
  Hexadecanoyl-[acp] + Malonyl-[acyl-carrier protein] => 3-Oxostearoyl-[acp]. Hexadecanoyl-[acp] + Malonyl-[acyl-carrier protein] <=> 3-Oxostearoyl-[acp] + Acyl-carrier protein + CO2 (R07762, EC 2.3.1.179). Catalysed by 3-oxoacyl-[acyl-carrier-protein] synthase II: fabF.
  3-Oxostearoyl-[acp] <=> (3R)-3-Hydroxyoctadecanoyl-[acyl-carrier protein]. 3-Oxostearoyl-[acp] + NADPH + H+ <=> (3R)-3-Hydroxyoctadecanoyl-[acyl-carrier protein] + NADP+ (R07763, EC 1.1.1.100). Catalysed by 3-oxoacyl-[acyl-carrier protein] reductase: GYM71_03620, fabG.
  (3R)-3-Hydroxyoctadecanoyl-[acyl-carrier protein] <=> (2E)-Octadecenoyl-[acp]. (3R)-3-Hydroxyoctadecanoyl-[acyl-carrier protein] <=> (2E)-Octadecenoyl-[acp] + H2O (R07764, EC 2.3.1.-, 4.2.1.-). Catalysed by 3-hydroxyacyl-[acyl-carrier-protein] dehydratase: fabZ.
  (2E)-Octadecenoyl-[acp] <=> Octadecanoyl-[acyl-carrier protein]. (2E)-Octadecenoyl-[acp] + NADH + H+ <=> Octadecanoyl-[acyl-carrier protein] + NAD+ (R07765, EC 1.3.1.9). Catalysed by enoyl-[acyl-carrier protein] reductase II: fabK.

Other genes on the map
  acpP (GYM71_06065): acyl carrier protein [K02078]
  GYM71_08445: acyl carrier protein [K02078]

Modules complete in this genome
  Fatty acid biosynthesis, initiation (M00082)
  Fatty acid biosynthesis, elongation (M00083)
